Succinyl-CoA degradation in Balaenoptera musculus

Class: Ketone metabolism. Proteins placed by automatic annotation (unreviewed entries).

Sub-pathway: acetoacetyl-CoA from succinyl-CoA
Step 1 of 1: 3-oxoacid CoA-transferase (EC 2.8.3.5). Genes: OXCT2 (A0A8B8Z711)
  a 3-oxo acid + succinyl-CoA = a 3-oxoacyl-CoA + succinate [RHEA:24564]
Step 1 of 1: 3-oxoacid CoA-transferase (EC 2.8.3.5). Genes: OXCT1 (A0A8B8WZZ2)
  a 3-oxo acid + succinyl-CoA = a 3-oxoacyl-CoA + succinate [RHEA:24564]
  acetoacetate + succinyl-CoA = acetoacetyl-CoA + succinate [RHEA:25480]
